Tetrahydrofolate biosynthesis in Natrarchaeobius chitinivorans

Class: Cofactor biosynthesis. Proteins placed by automatic annotation (unreviewed entries).

Sub-pathway: 2-amino-4-hydroxy-6-hydroxymethyl-7,8-dihydropteridine diphosphate from 7,8-dihydroneopterin triphosphate
Step 3 of 4: dihydroneopterin aldolase (EC 4.1.2.25). Genes: mptD (EA473_20550, A0A3N6M5X1)
  7,8-dihydroneopterin = 6-hydroxymethyl-7,8-dihydropterin + glycolaldehyde [RHEA:10540]
Step 4 of 4: 2-amino-4-hydroxy-6-hydroxymethyldihydropteridine diphosphokinase (EC 2.7.6.3). Genes: mptE (EA473_02575, A0A3N6MQT3)
  6-hydroxymethyl-7,8-dihydropterin + ATP = (7,8-dihydropterin-6-yl)methyl diphosphate + AMP + H(+) [RHEA:11412]
